EMBL GEMs Acinetobacter soli GFJ2: Aromatic Acid Breakdown
Organism: Acinetobacter soli GFJ2
3 reactions and 4 genes.
The model file names no subsystems; reactions are grouped by the subsystem or pathway that their identifiers have in BiGG, VMH, KEGG or MetaCyc, so a group may be only a fragment of its pathway.

reaction | equation | compartment | EC | gene rule | PMID
HPA permease | H+ [periplasm] + 3 Hydroxyphenylacetic acid [periplasm] -> H+ [cytosol] + 3 Hydroxyphenylacetic acid [cytosol] | several | - | WP_076031969.1 or WP_076032776.1 | -
HPA monooxygenase | H+ + NADH + O2 + 3 Hydroxyphenylacetic acid -> H2O + NAD+ + 3-4-Dihydroxyphenylacetate | cytosol | 1.14.14.9 | - | -
Phenylacetic acid transport via outer membrane porin | Phenylacetic acid [extracellular space] <-> Phenylacetic acid [periplasm] | several | - | WP_055414626.1 or WP_076032433.1 | -